OXTR
Organism: Callithrix jacchus

Ligands in cell-cell communication lists:
1. AVP: listed by ConnectomeDB2025; inferred from the human pair; PMID 12446593, 15084136, 16158071, 8955347
2. OXT: listed by ConnectomeDB2025; inferred from the human pair; PMID 10519430, 10698266, 12660315, 1313946, 7475979